Ribosome 50S subunit in Pseudocitrobacter corydidari

Genome GCF_021172065.1 (Gammaproteobacteria); 17 of 33 orthologous groups present.

- RplA, Ribosomal protein L1 (COG0081): G163CM_RS16740 (WP_015966391.1, 234 aa)
- RplB, Ribosomal protein L2 (COG0090): G163CM_RS19965 (WP_015962739.1, 273 aa)
- RplC, Ribosomal protein L3 (COG0087): G163CM_RS19950 (WP_231826062.1, 209 aa)
- RplE, Ribosomal protein L5 (COG0094): G163CM_RS20010 (WP_007702494.1, 179 aa)
- RplF, Ribosomal protein L6P/L9E (COG0097): G163CM_RS20025 (WP_015962743.1, 177 aa)
- RplJ, Ribosomal protein L10 (COG0244): G163CM_RS16735 (WP_015966390.1, 165 aa)
- RplK, Ribosomal protein L11 (COG0080): G163CM_RS16745 (WP_015966392.1, 142 aa)
- RplL, Ribosomal protein L7/L12 (COG0222): G163CM_RS16730 (WP_006176746.1, 121 aa)
- RplM, Ribosomal protein L13 (COG0102): G163CM_RS20450 (WP_015962804.1, 142 aa)
- RplO, Ribosomal protein L15 (COG0200): G163CM_RS20045 (WP_015962745.1, 144 aa)
- RplW, Ribosomal protein L23 (COG0089): G163CM_RS19960 (WP_231826063.1, 100 aa)
- RplX, Ribosomal protein L24 (COG0198): G163CM_RS20005 (WP_015962742.1, 104 aa)
- RplY, Ribosomal protein L25 (general stress protein Ctc) (COG1825): G163CM_RS02180 (WP_231826709.1, 94 aa)
- RpmC, Ribosomal protein L29 (COG0255): G163CM_RS19990 (WP_015962740.1, 63 aa)
- RpmE, Ribosomal protein L31 (COG0254): G163CM_RS11890 (WP_015965539.1, 86 aa), G163CM_RS17455 (WP_015966500.1, 70 aa)
- RpmI, Ribosomal protein L35 (COG0291): G163CM_RS04885 (WP_001124225.1, 65 aa)
- RpmJ, Ribosomal protein L36 (COG0257): G163CM_RS11885 (WP_103776587.1, 46 aa), G163CM_RS20055 (WP_000868187.1, 38 aa)
Not found in this genome: RplD (COG0088), RplI (COG0359), RplN (COG0093), RplP (COG0197), RplQ (COG0203), RplR (COG0256), RplS (COG0335), RplT (COG0292), RplU (COG0261), RplV (COG0091), RpmA (COG0211), RpmB (COG0227), RpmD (COG1841), RpmF (COG0333), RpmG (COG0267), RpmH (COG0230)
